EIF2B2: predicted functional interactions
Reactome functional interaction network. Organism: Homo sapiens.

EIF2B2 has a predicted functional interaction (classifier score) with ABCF1 (0.89), EIF5 (0.89), EPRS1 (0.89), IGF2BP3 (0.89), RACK1 (0.89), RPL10 (0.89).